# Arginine and proline metabolism - Campylobacter jejuni subsp. jejuni NCTC 11168 = ATCC 700819
KEGG pathway cje00330
Organism: Campylobacter jejuni subsp. jejuni NCTC 11168 = ATCC 700819 (Prokaryotes > Bacteria > Campylobacterota > Campylobacter)
Derived from the reference map by orthology, which does not show that the pathway is active here.
Class: Metabolism > Amino acid metabolism

Proline biosynthesis, glutamate => proline (module M00015, complete in this genome)
Step 1: L-Glutamate => L-Glutamyl 5-phosphate. ATP + L-Glutamate <=> ADP + L-Glutamyl 5-phosphate (R00239, EC 2.7.2.11). Catalysed by glutamate 5-kinase: proB (Cj0097).
Step 2: L-Glutamyl 5-phosphate => L-Glutamate 5-semialdehyde. L-Glutamate 5-semialdehyde + Orthophosphate + NADP+ <=> L-Glutamyl 5-phosphate + NADPH + H+ (R03313, EC 1.2.1.41). Catalysed by glutamate-5-semialdehyde dehydrogenase: proA (Cj0558c).
Step 3: L-Glutamate 5-semialdehyde <=> (S)-1-Pyrroline-5-carboxylate. L-Glutamate 5-semialdehyde <=> (S)-1-Pyrroline-5-carboxylate + H2O (R03314). Non-enzymatic.
Step 4: (S)-1-Pyrroline-5-carboxylate <=> L-Proline. L-Proline + NADP+ <=> (S)-1-Pyrroline-5-carboxylate + NADPH + H+ (R01251, EC 1.5.1.2). Catalysed by pyrroline-5-carboxylate reductase: proC (Cj1076).

Proline degradation, proline => glutamate (module M00970, complete in this genome)
Step 1: L-Proline => (S)-1-Pyrroline-5-carboxylate. L-Proline + Quinone <=> (S)-1-Pyrroline-5-carboxylate + Hydroquinone (R01253, EC 1.5.5.2). Catalysed by RHH-type transcriptional regulator, proline utilization regulon repressor / proline dehydrogenase / delta 1-pyrroline-5-carboxylate dehydrogenase: putA (Cj1503c).
Step 2: (S)-1-Pyrroline-5-carboxylate <=> L-Glutamate 5-semialdehyde. L-Glutamate 5-semialdehyde <=> (S)-1-Pyrroline-5-carboxylate + H2O (R03314). Non-enzymatic.
Step 3: L-Glutamate 5-semialdehyde => L-Glutamate. L-Glutamate 5-semialdehyde + NADP+ + H2O <=> L-Glutamate + NADPH + H+ (R13148, EC 1.2.1.88). Catalysed by RHH-type transcriptional regulator, proline utilization regulon repressor / proline dehydrogenase / delta 1-pyrroline-5-carboxylate dehydrogenase: putA.

Further reactions
- L-Arginine => Agmatine. L-Arginine <=> Agmatine + CO2 (R00566, EC 4.1.1.19). Catalysed by arginine decarboxylase: speA (Cj0764c).
- (S)-1-Pyrroline-5-carboxylate <=> L-Proline. L-Proline + NAD+ <=> (S)-1-Pyrroline-5-carboxylate + NADH + H+ (R01248, EC 1.5.1.2). Catalysed by pyrroline-5-carboxylate reductase: proC.
- Agmatine => N-Carbamoylputrescine. Agmatine + H2O <=> N-Carbamoylputrescine + Ammonia (R01416, EC 3.5.3.12). Catalysed by agmatine deiminase: Cj0949c.
- N-Carbamoylputrescine => Putrescine. N-Carbamoylputrescine + H2O <=> Putrescine + CO2 + Ammonia (R01152, EC 3.5.1.53). Catalysed by N-carbamoylputrescine amidase: Cj0947c.
- Agmatine => N1-[(S)-3-amino-3-carboxypropyl]agmatine. N1-[(S)-3-amino-3-carboxypropyl]agmatine + NADP+ + H2O <=> Agmatine + L-Aspartate 4-semialdehyde + NADPH + H+ (R13291, EC 1.5.1.55). Catalysed by carboxyaminopropylagmatine dehydrogenase: Cj0172c.
- N1-[(S)-3-amino-3-carboxypropyl]agmatine => N1-(3-Aminopropyl)agmatine. N1-[(S)-3-amino-3-carboxypropyl]agmatine <=> N1-(3-Aminopropyl)agmatine + CO2 (R13284, EC 4.1.1.127). Catalysed by carboxyaminopropylagmatine decarboxylase: Cj1515c.
- L-Glutamate 5-semialdehyde => L-Glutamate. L-Glutamate 5-semialdehyde + NAD+ + H2O <=> L-Glutamate + NADH + H+ (R00245, EC 1.2.1.88). Catalysed by RHH-type transcriptional regulator, proline utilization regulon repressor / proline dehydrogenase / delta 1-pyrroline-5-carboxylate dehydrogenase: putA.
- (S)-1-Pyrroline-5-carboxylate => L-Glutamate. (S)-1-Pyrroline-5-carboxylate + NAD+ + 2 H2O <=> L-Glutamate + NADH + H+ (R00707, EC 1.2.1.88). Catalysed by RHH-type transcriptional regulator, proline utilization regulon repressor / proline dehydrogenase / delta 1-pyrroline-5-carboxylate dehydrogenase: putA.
- L-1-Pyrroline-3-hydroxy-5-carboxylate => Hydroxyproline. Hydroxyproline + NAD+ <=> L-1-Pyrroline-3-hydroxy-5-carboxylate + NADH + H+ (R03291, EC 1.5.1.2). Catalysed by pyrroline-5-carboxylate reductase: proC.
- L-1-Pyrroline-3-hydroxy-5-carboxylate => Hydroxyproline. Hydroxyproline + NADP+ <=> L-1-Pyrroline-3-hydroxy-5-carboxylate + NADPH + H+ (R03293, EC 1.5.1.2). Catalysed by pyrroline-5-carboxylate reductase: proC.
- L-4-Hydroxyglutamate semialdehyde => L-erythro-4-Hydroxyglutamate. L-erythro-4-Hydroxyglutamate + NADH + H+ <=> L-4-Hydroxyglutamate semialdehyde + NAD+ + H2O (R05051, EC 1.2.1.88). Catalysed by RHH-type transcriptional regulator, proline utilization regulon repressor / proline dehydrogenase / delta 1-pyrroline-5-carboxylate dehydrogenase: putA.
- L-erythro-4-Hydroxyglutamate => (4R)-4-Hydroxy-2-oxoglutarate. L-erythro-4-Hydroxyglutamate + 2-Oxoglutarate <=> (4R)-4-Hydroxy-2-oxoglutarate + L-Glutamate (R05052, EC 2.6.1.1). Catalysed by aspartate aminotransferase: aspB (Cj0762c).
- L-1-Pyrroline-3-hydroxy-5-carboxylate => L-erythro-4-Hydroxyglutamate. L-1-Pyrroline-3-hydroxy-5-carboxylate + NAD+ + 2 H2O <=> L-erythro-4-Hydroxyglutamate + NADH + H+ (R04444, EC 1.2.1.88). Catalysed by RHH-type transcriptional regulator, proline utilization regulon repressor / proline dehydrogenase / delta 1-pyrroline-5-carboxylate dehydrogenase: putA.
- L-1-Pyrroline-3-hydroxy-5-carboxylate => L-erythro-4-Hydroxyglutamate. L-1-Pyrroline-3-hydroxy-5-carboxylate + NADP+ + 2 H2O <=> L-erythro-4-Hydroxyglutamate + NADPH + H+ (R04445, EC 1.2.1.88). Catalysed by RHH-type transcriptional regulator, proline utilization regulon repressor / proline dehydrogenase / delta 1-pyrroline-5-carboxylate dehydrogenase: putA.

Modules complete in this genome
- Proline biosynthesis, glutamate => proline (M00015)
- Proline degradation, proline => glutamate (M00970)
